Pathway: Carbon fixation in photosynthetic organisms - Vigna angularis (adzuki bean)
KEGG pathway var00710
Organism: Vigna angularis (adzuki bean) (Eukaryotes > Plants > Eudicots > Pea family)
Derived from the reference map by orthology, which does not show that the pathway is active here.
Class: Metabolism > Energy metabolism

[Reductive pentose phosphate cycle (Calvin cycle) (module M00165, complete in this genome)]
Step 1: CO2 + D-Ribulose 1,5-bisphosphate => 3-Phospho-D-glycerate. D-Ribulose 1,5-bisphosphate + CO2 + H2O <=> 2 3-Phospho-D-glycerate (R00024, EC 4.1.1.39). Catalysed by ribulose-bisphosphate carboxylase large chain: 128196796, 128197567, rbcL (15382635); ribulose-bisphosphate carboxylase small chain: 108322143, 108346018, 108346111.
Step 2: 3-Phospho-D-glycerate => 3-Phospho-D-glyceroyl phosphate. ATP + 3-Phospho-D-glycerate <=> ADP + 3-Phospho-D-glyceroyl phosphate (R01512, EC 2.7.2.3). Catalysed by phosphoglycerate kinase: 108334151, 108334175, 108346088.
Step 3: 3-Phospho-D-glyceroyl phosphate => D-Glyceraldehyde 3-phosphate. D-Glyceraldehyde 3-phosphate + Orthophosphate + NAD+ <=> 3-Phospho-D-glyceroyl phosphate + NADH + H+ (R01061, EC 1.2.1.12). Catalysed by glyceraldehyde 3-phosphate dehydrogenase (phosphorylating): 108329622, 108330403, 108331465, 108334025, 128193582. Alternatively: D-Glyceraldehyde 3-phosphate + Orthophosphate + NADP+ <=> 3-Phospho-D-glyceroyl phosphate + NADPH + H+ (R01063, EC 1.2.1.13). Catalysed by glyceraldehyde-3-phosphate dehydrogenase (NADP+) (phosphorylating): 108329548, 108341301.
Step 4: D-Glyceraldehyde 3-phosphate <=> Glycerone phosphate (R01015, EC 5.3.1.1). Catalysed by triosephosphate isomerase (TIM): 108322471, 108334380.
Step 5: D-Glyceraldehyde 3-phosphate + Glycerone phosphate => D-Fructose 1,6-bisphosphate. D-Fructose 1,6-bisphosphate <=> Glycerone phosphate + D-Glyceraldehyde 3-phosphate (R01068, EC 4.1.2.13). Catalysed by fructose-bisphosphate aldolase, class I: 108325605, 108326500, 108329476, 108332167, 108336384, 108338249, 108340486.
Step 6: D-Fructose 1,6-bisphosphate => D-Fructose 6-phosphate. D-Fructose 1,6-bisphosphate + H2O <=> D-Fructose 6-phosphate + Orthophosphate (R00762, EC 3.1.3.11). Catalysed by fructose-1,6-bisphosphatase I: 108325041, 108327714, 108333959, 108341832, 108346158.
Step 7: D-Fructose 6-phosphate + D-Glyceraldehyde 3-phosphate <=> D-Erythrose 4-phosphate + D-Xylulose 5-phosphate (R01067, EC 2.2.1.1). Catalysed by transketolase: 108326142, 108335830.
Step 8: D-Erythrose 4-phosphate + Glycerone phosphate => Sedoheptulose 1,7-bisphosphate. Sedoheptulose 1,7-bisphosphate <=> Glycerone phosphate + D-Erythrose 4-phosphate (R01829, EC 4.1.2.13). Catalysed by fructose-bisphosphate aldolase, class I: 108325605, 108326500, 108329476, 108332167, 108336384, 108338249, 108340486.
Step 9: From the product of step 7: D-Erythrose 4-phosphate + D-Fructose 6-phosphate => Sedoheptulose 7-phosphate + D-Glyceraldehyde 3-phosphate. Sedoheptulose 7-phosphate + D-Glyceraldehyde 3-phosphate <=> D-Erythrose 4-phosphate + D-Fructose 6-phosphate (R08575, EC 2.2.1.2). Catalysed by transaldolase: 108321706, 108329154, 108334399.
Step 10: From the product of step 8: Sedoheptulose 1,7-bisphosphate => Sedoheptulose 7-phosphate. Sedoheptulose 1,7-bisphosphate + H2O <=> Sedoheptulose 7-phosphate + Orthophosphate (R01845, EC 3.1.3.37). Catalysed by sedoheptulose-bisphosphatase: 108326837.
Step 11: Sedoheptulose 7-phosphate + D-Glyceraldehyde 3-phosphate <=> D-Ribose 5-phosphate + D-Xylulose 5-phosphate (R01641, EC 2.2.1.1). Catalysed by transketolase: 108326142, 108335830.
Step 12: D-Ribose 5-phosphate <=> D-Ribulose 5-phosphate (R01056, EC 5.3.1.6). Catalysed by ribose 5-phosphate isomerase A: 108322047, 108333750, 108342088, 108343702.
Step 13: From the product of step 11: D-Xylulose 5-phosphate => D-Ribulose 5-phosphate. D-Ribulose 5-phosphate <=> D-Xylulose 5-phosphate (R01529, EC 5.1.3.1). Catalysed by ribulose-phosphate 3-epimerase: 108326983, 108344923.
Step 14: D-Ribulose 5-phosphate => D-Ribulose 1,5-bisphosphate. ATP + D-Ribulose 5-phosphate <=> ADP + D-Ribulose 1,5-bisphosphate (R01523, EC 2.7.1.19). Catalysed by phosphoribulokinase: 108323279.

[C4-dicarboxylic acid cycle, NAD - malic enzyme type (module M00171, complete in this genome)]
Step 1: Phosphoenolpyruvate => Oxaloacetate. Orthophosphate + Oxaloacetate <=> H2O + Phosphoenolpyruvate + CO2 (R00345, EC 4.1.1.31). Catalysed by phosphoenolpyruvate carboxylase: 108325999, 108334199, 108335310, 108340321, 108340357.
Step 2: Oxaloacetate <=> L-Aspartate. L-Aspartate + 2-Oxoglutarate <=> Oxaloacetate + L-Glutamate (R00355, EC 2.6.1.1). Catalysed by aspartate aminotransferase, cytoplasmic: 108321846; aspartate aminotransferase, mitochondrial: 108322788, 108338894.
Step 3: L-Aspartate <=> Oxaloacetate. Reaction R00355 (108321846, 108322788, 108338894), as in step 2 of module M00171.
Step 4: Oxaloacetate => (S)-Malate. (S)-Malate + NAD+ <=> Oxaloacetate + NADH + H+ (R00342, EC 1.1.1.37). Catalysed by malate dehydrogenase: 108325993, 108347049; malate dehydrogenase: 108320585, 108321774, 108340493.
Step 5: (S)-Malate => Pyruvate. (S)-Malate + NAD+ <=> Pyruvate + CO2 + NADH + H+ (R00214, EC 1.1.1.39). Catalysed by malate dehydrogenase (decarboxylating): 108327762, 108347668, 108347684.
Step 6: Pyruvate <=> L-Alanine. L-Alanine + 2-Oxoglutarate <=> Pyruvate + L-Glutamate (R00258, EC 2.6.1.2). Catalysed by alanine transaminase: 108347646; glutamate--glyoxylate aminotransferase: 108329166.
Step 7: L-Alanine <=> Pyruvate. Reaction R00258 (108347646, 108329166), as in step 6 of module M00171.
Step 8: Pyruvate => Phosphoenolpyruvate. ATP + Pyruvate + Orthophosphate <=> AMP + Phosphoenolpyruvate + Diphosphate (R00206, EC 2.7.9.1). Catalysed by pyruvate, orthophosphate dikinase: 108344842.

[C4-dicarboxylic acid cycle, NADP - malic enzyme type (module M00172, complete in this genome)]
Step 1: Phosphoenolpyruvate => Oxaloacetate. Reaction R00345 (108325999, 108334199, 108335310, 108340321, 108340357), as in step 1 of module M00171.
Step 2: Oxaloacetate => (S)-Malate. (S)-Malate + NADP+ <=> Oxaloacetate + NADPH + H+ (R00343, EC 1.1.1.82). Catalysed by malate dehydrogenase (NADP+): 108321953.
Step 3: (S)-Malate <=> Pyruvate + CO2. (S)-Malate + NADP+ <=> Pyruvate + CO2 + NADPH + H+ (R00216, EC 1.1.1.40). Catalysed by malate dehydrogenase (oxaloacetate-decarboxylating)(NADP+): 108320470, 108330603, 108334266, 108345532, 108346892.
Step 4: Pyruvate => Phosphoenolpyruvate. Reaction R00206 (108344842), as in step 8 of module M00171.

[Further reactions]
- Oxaloacetate => Phosphoenolpyruvate. ATP + Oxaloacetate <=> ADP + Phosphoenolpyruvate + CO2 (R00341, EC 4.1.1.49). Catalysed by phosphoenolpyruvate carboxykinase (ATP): 108328125, 108338200.

[Compounds on the reference map, across all species]
H2O; CO2; Pyruvate; Oxaloacetate; L-Alanine; L-Aspartate; Phosphoenolpyruvate; D-Fructose 6-phosphate; Glycerone phosphate; D-Ribose 5-phosphate; D-Glyceraldehyde 3-phosphate; (S)-Malate; 3-Phospho-D-glycerate; D-Ribulose 5-phosphate; D-Xylulose 5-phosphate; 3-Phospho-D-glyceroyl phosphate; D-Erythrose 4-phosphate; D-Fructose 1,6-bisphosphate; Sedoheptulose 1,7-bisphosphate; D-Ribulose 1,5-bisphosphate; Sedoheptulose 7-phosphate

[Modules complete in this genome]
- C4-dicarboxylic acid cycle, phosphoenolpyruvate carboxykinase type (M00170)
- C4-dicarboxylic acid cycle, NAD - malic enzyme type (M00171)
- C4-dicarboxylic acid cycle, NADP - malic enzyme type (M00172)
- CAM (Crassulacean acid metabolism), dark (M00168)
- Reductive pentose phosphate cycle (Calvin cycle) (M00165)
- CAM (Crassulacean acid metabolism), light (M00169)

[Related pathways]
- Glycolysis / Gluconeogenesis; Phenylalanine, tyrosine and tryptophan biosynthesis; Glyoxylate and dicarboxylate metabolism
